Purine metabolism - Sinorhizobium chiapasense
KEGG pathway schp00230
Organism: Sinorhizobium chiapasense (Prokaryotes > Bacteria > Alphaproteobacteria > Sinorhizobium)
Projected from a reference pathway through KEGG orthologs, so not all of it need apply to this organism.
Class: Metabolism > Nucleotide metabolism

## De novo purine biosynthesis, PRPP + glutamine => IMP (module M00048, complete in this genome)
Step 1: 5-Phospho-alpha-D-ribose 1-diphosphate + L-Glutamine => 5-Phosphoribosylamine. 5-Phosphoribosylamine + Diphosphate + L-Glutamate <=> L-Glutamine + 5-Phospho-alpha-D-ribose 1-diphosphate + H2O (R01072, EC 2.4.2.14). Catalysed by amidophosphoribosyltransferase: purF (RB548_04770).
Step 2: 5-Phosphoribosylamine => 5'-Phosphoribosylglycinamide. ATP + 5-Phosphoribosylamine + Glycine <=> ADP + Orthophosphate + 5'-Phosphoribosylglycinamide (R04144, EC 6.3.4.13). Catalysed by phosphoribosylamine---glycine ligase: purD (RB548_02980).
Step 3: 5'-Phosphoribosylglycinamide => 5'-Phosphoribosyl-N-formylglycinamide. 10-Formyltetrahydrofolate + 5'-Phosphoribosylglycinamide <=> Tetrahydrofolate + 5'-Phosphoribosyl-N-formylglycinamide (R04325, EC 2.1.2.2). Catalysed by phosphoribosylglycinamide formyltransferase 1: purN (RB548_05045).
Step 4: 5'-Phosphoribosyl-N-formylglycinamide => 2-(Formamido)-N1-(5'-phosphoribosyl)acetamidine. ATP + 5'-Phosphoribosyl-N-formylglycinamide + L-Glutamine + H2O <=> ADP + Orthophosphate + 2-(Formamido)-N1-(5'-phosphoribosyl)acetamidine + L-Glutamate (R04463, EC 6.3.5.3). Catalysed by phosphoribosylformylglycinamidine synthase subunit PurS: purS (RB548_08065); phosphoribosylformylglycinamidine synthase subunit PurQ / glutaminase: purQ (RB548_08070); phosphoribosylformylglycinamidine synthase subunit PurL: purL (RB548_08100).
Step 5: 2-(Formamido)-N1-(5'-phosphoribosyl)acetamidine => Aminoimidazole ribotide. ATP + 2-(Formamido)-N1-(5'-phosphoribosyl)acetamidine <=> ADP + Orthophosphate + Aminoimidazole ribotide (R04208, EC 6.3.3.1). Catalysed by phosphoribosylformylglycinamidine cyclo-ligase: purM (RB548_05050).
Step 6: Aminoimidazole ribotide => 5-Carboxyamino-1-(5-phospho-D-ribosyl)imidazole. ATP + Aminoimidazole ribotide + HCO3- <=> ADP + Orthophosphate + 5-Carboxyamino-1-(5-phospho-D-ribosyl)imidazole (R07404, EC 6.3.4.18). Catalysed by 5-(carboxyamino)imidazole ribonucleotide synthase: RB548_15635.
Step 7: 5-Carboxyamino-1-(5-phospho-D-ribosyl)imidazole <=> 1-(5-Phospho-D-ribosyl)-5-amino-4-imidazolecarboxylate (R07405, EC 5.4.99.18). Catalysed by 5-(carboxyamino)imidazole ribonucleotide mutase: purE (RB548_15630).
Step 8: 1-(5-Phospho-D-ribosyl)-5-amino-4-imidazolecarboxylate <=> 1-(5'-Phosphoribosyl)-5-amino-4-(N-succinocarboxamide)-imidazole. ATP + 1-(5-Phospho-D-ribosyl)-5-amino-4-imidazolecarboxylate + L-Aspartate <=> ADP + Orthophosphate + 1-(5'-Phosphoribosyl)-5-amino-4-(N-succinocarboxamide)-imidazole (R04591, EC 6.3.2.6). Catalysed by phosphoribosylaminoimidazole-succinocarboxamide synthase: RB548_08060.
Step 9: 1-(5'-Phosphoribosyl)-5-amino-4-(N-succinocarboxamide)-imidazole <=> 1-(5'-Phosphoribosyl)-5-amino-4-imidazolecarboxamide. 1-(5'-Phosphoribosyl)-5-amino-4-(N-succinocarboxamide)-imidazole <=> Fumarate + 1-(5'-Phosphoribosyl)-5-amino-4-imidazolecarboxamide (R04559, EC 4.3.2.2). Catalysed by adenylosuccinate lyase: purB (RB548_08030).
Step 10: 1-(5'-Phosphoribosyl)-5-amino-4-imidazolecarboxamide => 1-(5'-Phosphoribosyl)-5-formamido-4-imidazolecarboxamide. 10-Formyltetrahydrofolate + 1-(5'-Phosphoribosyl)-5-amino-4-imidazolecarboxamide <=> Tetrahydrofolate + 1-(5'-Phosphoribosyl)-5-formamido-4-imidazolecarboxamide (R04560, EC 2.1.2.3). Catalysed by phosphoribosylaminoimidazolecarboxamide formyltransferase / IMP cyclohydrolase: purH (RB548_18350).
Step 11: 1-(5'-Phosphoribosyl)-5-formamido-4-imidazolecarboxamide <=> IMP. IMP + H2O <=> 1-(5'-Phosphoribosyl)-5-formamido-4-imidazolecarboxamide (R01127, EC 3.5.4.10). Catalysed by phosphoribosylaminoimidazolecarboxamide formyltransferase / IMP cyclohydrolase: purH.

## Adenine ribonucleotide degradation, AMP => Urate (module M00958, complete in this genome)
Step 1: AMP => IMP. Reaction R00181. No gene is listed for this step.
Step 2: IMP => Inosine. IMP + H2O <=> Inosine + Orthophosphate (R01126, EC 3.1.3.5). Catalysed by 5'/3'-nucleotidase: surE (RB548_06855); 5'-nucleotidase / UDP-sugar diphosphatase: RB548_15735.
Step 3: From the substrate of step 1: AMP => Adenosine. AMP + H2O <=> Adenosine + Orthophosphate (R00183, EC 3.1.3.5). Catalysed by 5'/3'-nucleotidase: surE; 5'-nucleotidase / UDP-sugar diphosphatase: RB548_15735.
Step 4: Adenosine => Inosine. Adenosine + H2O <=> Inosine + Ammonia (R01560, EC 3.5.4.4). Catalysed by adenosine deaminase: RB548_19235; purine-nucleoside/S-methyl-5'-thioadenosine phosphorylase / adenosine deaminase: pgeF (RB548_13360).
Step 5: Inosine <=> Hypoxanthine. Inosine + Orthophosphate <=> Hypoxanthine + alpha-D-Ribose 1-phosphate (R01863, EC 2.4.2.1). Catalysed by purine-nucleoside phosphorylase: RB548_19215; purine-nucleoside/S-methyl-5'-thioadenosine phosphorylase / adenosine deaminase: pgeF.
Step 6: Hypoxanthine => Xanthine. Hypoxanthine + NAD+ + H2O <=> Xanthine + NADH + H+ (R01768, EC 1.17.1.4). Catalysed by xanthine dehydrogenase YagR molybdenum-binding subunit: RB548_09410, RB548_30135; xanthine dehydrogenase YagS FAD-binding subunit: RB548_09415, RB548_30130; xanthine dehydrogenase small subunit: xdhA (RB548_13755), xdhA (RB548_29570); xanthine dehydrogenase large subunit: xdhB (RB548_13760), xdhB (RB548_29565); xanthine dehydrogenase YagT iron-sulfur-binding subunit: RB548_09420, RB548_30125.
Step 7: Xanthine => Urate. Xanthine + NAD+ + H2O <=> Urate + NADH + H+ (R02103, EC 1.17.1.4). Catalysed by xanthine dehydrogenase YagR molybdenum-binding subunit: RB548_09410, RB548_30135; xanthine dehydrogenase YagS FAD-binding subunit: RB548_09415, RB548_30130; xanthine dehydrogenase small subunit: xdhA; xanthine dehydrogenase large subunit: xdhB; xanthine dehydrogenase YagT iron-sulfur-binding subunit: RB548_09420, RB548_30125.

## Guanine ribonucleotide biosynthesis, IMP => GDP,GTP (module M00050, complete in this genome)
Step 1: IMP => Xanthosine 5'-phosphate. IMP + NAD+ + H2O <=> Xanthosine 5'-phosphate + NADH + H+ (R01130, EC 1.1.1.205). Catalysed by IMP dehydrogenase: guaB (RB548_02505).
Step 2: Xanthosine 5'-phosphate => GMP. ATP + Xanthosine 5'-phosphate + Ammonia <=> AMP + Diphosphate + GMP (R01230, EC 6.3.5.2). Catalysed by GMP synthase (glutamine-hydrolysing): RB548_17465, guaA (RB548_20300). Alternatively: ATP + Xanthosine 5'-phosphate + L-Glutamine + H2O <=> AMP + Diphosphate + GMP + L-Glutamate (R01231, EC 6.3.5.2). Catalysed by GMP synthase (glutamine-hydrolysing): RB548_17465, guaA.
Step 3: GMP <=> GDP. ATP + GMP <=> ADP + GDP (R00332, EC 2.7.4.8). Catalysed by guanylate kinase: gmk (RB548_04870).
Step 4: GDP <=> GTP. ATP + GDP <=> ADP + GTP (R00330, EC 2.7.4.6). Catalysed by nucleoside-diphosphate kinase: ndk (RB548_04955).

## Adenine ribonucleotide biosynthesis, IMP => ADP,ATP (module M00049, complete in this genome)
Step 1: IMP => N6-(1,2-Dicarboxyethyl)-AMP. GTP + IMP + L-Aspartate <=> GDP + Orthophosphate + N6-(1,2-Dicarboxyethyl)-AMP (R01135, EC 6.3.4.4). Catalysed by adenylosuccinate synthase: RB548_15315.
Step 2: N6-(1,2-Dicarboxyethyl)-AMP => AMP. N6-(1,2-Dicarboxyethyl)-AMP <=> Fumarate + AMP (R01083, EC 4.3.2.2). Catalysed by adenylosuccinate lyase: purB.
Step 3: AMP <=> ADP. ATP + AMP <=> 2 ADP (R00127, EC 2.7.4.3). Catalysed by adenylate kinase: RB548_06065.
Step 4: ADP <=> ATP. ATP + NDP <=> ADP + Nucleoside triphosphate (R00331, EC 2.7.4.6). Catalysed by nucleoside-diphosphate kinase: ndk.

## Guanine ribonucleotide degradation, GMP => Urate (module M00959, complete in this genome)
Step 1: GMP => Guanosine. GMP + H2O <=> Guanosine + Orthophosphate (R01227, EC 3.1.3.5). Catalysed by 5'/3'-nucleotidase: surE; 5'-nucleotidase / UDP-sugar diphosphatase: RB548_15735.
Step 2: Guanosine <=> Guanine. Guanosine + Orthophosphate <=> Guanine + alpha-D-Ribose 1-phosphate (R02147, EC 2.4.2.1). Catalysed by purine-nucleoside phosphorylase: RB548_19215; purine-nucleoside/S-methyl-5'-thioadenosine phosphorylase / adenosine deaminase: pgeF.
Step 3: Guanine => Xanthine. Guanine + H2O <=> Xanthine + Ammonia (R01676, EC 3.5.4.3). Catalysed by guanine deaminase: guaD (RB548_13775), RB548_20565, guaD (RB548_29515).
Step 4: Xanthine => Urate. Reaction R02103 (RB548_09410, RB548_30135, RB548_09415, RB548_30130, xdhA, xdhB, RB548_09420, RB548_30125), as in step 7 of module M00958.

## Deoxyribonucleotide biosynthesis, ADP/GDP/CDP/UDP => dATP/dGTP/dCTP/dUTP (module M00053, partly present)
Step 1: ADP => dADP. dADP + Thioredoxin disulfide + H2O <=> Thioredoxin + ADP (R02017, EC 1.17.4.1). Catalysed by ribonucleoside-diphosphate reductase alpha chain: RB548_07830.
Step 2: dADP <=> dATP. ATP + dADP <=> ADP + dATP (R01137, EC 2.7.4.6). Catalysed by nucleoside-diphosphate kinase: ndk.
Step 3: New starting compound: GDP => dGDP. dGDP + Thioredoxin disulfide + H2O <=> GDP + Thioredoxin (R02019, EC 1.17.4.1). Catalysed by ribonucleoside-diphosphate reductase alpha chain: RB548_07830.
Step 4: dGDP <=> dGTP. ATP + dGDP <=> ADP + dGTP (R01857, EC 2.7.4.6). Catalysed by nucleoside-diphosphate kinase: ndk.
Step 5: New starting compound: CDP => dCDP. dCDP + Thioredoxin disulfide + H2O <=> Thioredoxin + CDP (R02024, EC 1.17.4.1). Catalysed by ribonucleoside-diphosphate reductase alpha chain: RB548_07830.
Step 6: dCDP => dCTP. ATP + dCDP <=> ADP + dCTP (R02326, EC 2.7.4.6). Catalysed by nucleoside-diphosphate kinase: ndk.
Step 7: New starting compound: UDP => dUDP. dUDP + Thioredoxin disulfide + H2O <=> Thioredoxin + UDP (R02018, EC 1.17.4.1). Catalysed by ribonucleoside-diphosphate reductase alpha chain: RB548_07830.
Step 8: dUDP => dUTP. ATP + dUDP <=> ADP + dUTP (R02331, EC 2.7.4.6). Catalysed by nucleoside-diphosphate kinase: ndk.

## Further reactions
- 5-Hydroxyisourate => 5-Hydroxy-2-oxo-4-ureido-2,5-dihydro-1H-imidazole-5-carboxylate. 5-Hydroxyisourate + H2O <=> 5-Hydroxy-2-oxo-4-ureido-2,5-dihydro-1H-imidazole-5-carboxylate (R06601, EC 3.5.2.17). Catalysed by 5-hydroxyisourate hydrolase: uraH (RB548_13785), uraH (RB548_29575).
- (S)-Allantoin <=> Allantoate. (S)-Allantoin + H2O <=> Allantoate (R02425, EC 3.5.2.5). Catalysed by allantoinase: RB548_12830; allantoinase: puuE (RB548_13800), puuE (RB548_29580).
- D-Ribose 5-phosphate => 5-Phospho-alpha-D-ribose 1-diphosphate. ATP + D-Ribose 5-phosphate <=> AMP + 5-Phospho-alpha-D-ribose 1-diphosphate (R01049, EC 2.7.6.1). Catalysed by ribose-phosphate pyrophosphokinase: RB548_13375.
- 1-(5'-Phosphoribosyl)-5-amino-4-imidazolecarboxamide <=> 5-Amino-4-imidazolecarboxyamide. 1-(5'-Phosphoribosyl)-5-amino-4-imidazolecarboxamide + Diphosphate <=> 5-Amino-4-imidazolecarboxyamide + 5-Phospho-alpha-D-ribose 1-diphosphate (R04378, EC 2.4.2.7). Catalysed by adenine phosphoribosyltransferase: RB548_13455.
- AMP => Adenine. AMP + H2O <=> Adenine + D-Ribose 5-phosphate (R00182, EC 3.2.2.4). Catalysed by AMP nucleosidase: RB548_04025.
- Adenine => Hypoxanthine. Adenine + H2O <=> Hypoxanthine + Ammonia (R01244, EC 3.5.4.2). Catalysed by adenine deaminase: ade (RB548_13665).
- Hypoxanthine => IMP. IMP + Diphosphate <=> Hypoxanthine + 5-Phospho-alpha-D-ribose 1-diphosphate (R01132, EC 2.4.2.8). Catalysed by hypoxanthine phosphoribosyltransferase: hpt (RB548_15010).
- Adenine <=> Deoxyadenosine. Deoxyadenosine + Orthophosphate <=> Adenine + 2-Deoxy-D-ribose 1-phosphate (R02557, EC 2.4.2.1). Catalysed by purine-nucleoside phosphorylase: RB548_19215.
- dAMP <=> dADP. ATP + dAMP <=> ADP + dADP (R01547, EC 2.7.4.3). Catalysed by adenylate kinase: RB548_06065.
- dAMP <=> Deoxyadenosine. dAMP + H2O <=> Deoxyadenosine + Orthophosphate (R02088, EC 3.1.3.5, 3.1.3.89). Catalysed by 5'/3'-nucleotidase: surE; 5'-nucleotidase: RB548_04395, RB548_04665; 5'-nucleotidase / UDP-sugar diphosphatase: RB548_15735.
- Deoxyadenosine => Deoxyinosine. Deoxyadenosine + H2O <=> Deoxyinosine + Ammonia (R02556, EC 3.5.4.4). Catalysed by adenosine deaminase: RB548_19235.
- Deoxyinosine <=> Hypoxanthine. Deoxyinosine + Orthophosphate <=> Hypoxanthine + 2-Deoxy-D-ribose 1-phosphate (R02748, EC 2.4.2.1). Catalysed by purine-nucleoside phosphorylase: RB548_19215.
- AMP <=> Adenine. AMP + Diphosphate <=> Adenine + 5-Phospho-alpha-D-ribose 1-diphosphate (R00190, EC 2.4.2.7). Catalysed by adenine phosphoribosyltransferase: RB548_13455.
- Adenosine <=> Adenine. Adenosine + Orthophosphate <=> Adenine + alpha-D-Ribose 1-phosphate (R01561, EC 2.4.2.1). Catalysed by purine-nucleoside phosphorylase: RB548_19215; purine-nucleoside/S-methyl-5'-thioadenosine phosphorylase / adenosine deaminase: pgeF.
- Xanthine => Xanthosine 5'-phosphate. Xanthosine 5'-phosphate + Diphosphate <=> Xanthine + 5-Phospho-alpha-D-ribose 1-diphosphate (R02142, EC 2.4.2.22, 2.4.2.8). Catalysed by hypoxanthine phosphoribosyltransferase: hpt; xanthine phosphoribosyltransferase: gpt (RB548_07300).
- Xanthosine 5'-phosphate => Xanthosine. Xanthosine 5'-phosphate + H2O <=> Xanthosine + Orthophosphate (R02719, EC 3.1.3.5). Catalysed by 5'/3'-nucleotidase: surE; 5'-nucleotidase / UDP-sugar diphosphatase: RB548_15735.
- Xanthosine <=> Xanthine. Xanthosine + Orthophosphate <=> Xanthine + alpha-D-Ribose 1-phosphate (R02297, EC 2.4.2.1). Catalysed by purine-nucleoside phosphorylase: RB548_19215.
- (S)-Allantoin <=> (R)(-)-Allantoin (R03925, EC 5.1.99.3). Catalysed by allantoin racemase: RB548_29425.
- (S)-Ureidoglycine => (S)-Ureidoglycolate. (S)-Ureidoglycine + H2O <=> (S)-Ureidoglycolate + Ammonia (R05554, EC 3.5.3.26). Catalysed by (S)-ureidoglycine aminohydrolase: RB548_16510.
- (S)-Ureidoglycolate <=> Urea + Glyoxylate. (S)-Ureidoglycolate <=> Glyoxylate + Urea (R00776, EC 4.3.2.3). Catalysed by ureidoglycolate lyase: RB548_13790, RB548_29585.
- Urea => HCO3- + Ammonia. Urea + 2 H2O <=> HCO3- + 2 Ammonia (R13420, EC 3.5.1.5). Catalysed by urease subunit alpha: ureC (RB548_14355); urease subunit beta: RB548_14370; urease subunit gamma: RB548_14380.
- ATP => AMP. ATP + H2O <=> AMP + Diphosphate (R00087, EC 3.6.1.9). Catalysed by nucleoside triphosphate diphosphatase: mazG (RB548_06530).
- ATP => 3',5'-Cyclic AMP. ATP <=> 3',5'-Cyclic AMP + Diphosphate (R00089, EC 4.6.1.1). Catalysed by adenylate cyclase: RB548_00555, RB548_02395, RB548_05085, RB548_09080, RB548_09395, RB548_10130, RB548_10660, RB548_11385, RB548_11470, RB548_11690, RB548_14265, RB548_15540, RB548_16030, RB548_19980, RB548_25080, RB548_25770, RB548_27670, RB548_29925, RB548_30140, RB548_30850.
- 3',5'-Cyclic AMP => AMP. 3',5'-Cyclic AMP + H2O <=> AMP (R00191, EC 3.1.4.53). Catalysed by 3',5'-cyclic-AMP phosphodiesterase: RB548_00530, RB548_22655.
- Guanine => GMP. GMP + Diphosphate <=> Guanine + 5-Phospho-alpha-D-ribose 1-diphosphate (R01229, EC 2.4.2.22, 2.4.2.8). Catalysed by hypoxanthine phosphoribosyltransferase: hpt; xanthine phosphoribosyltransferase: gpt.
- dGTP => dGMP. dGTP + H2O <=> dGMP + Diphosphate (R01855, EC 3.6.1.-). Catalysed by XTP/dITP diphosphohydrolase: rdgB (RB548_00035).
- dGMP <=> Deoxyguanosine. dGMP + H2O <=> Deoxyguanosine + Orthophosphate (R01968, EC 3.1.3.5, 3.1.3.89). Catalysed by 5'/3'-nucleotidase: surE; 5'-nucleotidase: RB548_04395, RB548_04665; 5'-nucleotidase / UDP-sugar diphosphatase: RB548_15735.
- dGMP <=> dGDP. ATP + dGMP <=> ADP + dGDP (R02090, EC 2.7.4.8). Catalysed by guanylate kinase: gmk.
- N6-Succino-2-amino-2'-deoxyadenylate => dZMP. N6-Succino-2-amino-2'-deoxyadenylate <=> dZMP + Fumarate (R12851, EC 4.3.2.2). Catalysed by adenylosuccinate lyase: purB.
- dZMP => dZDP. dZMP + ATP <=> dZDP + ADP (R12852, EC 2.7.4.8). Catalysed by guanylate kinase: gmk.
- dZDP => dZTP. dZDP + ATP <=> dZTP + ADP (R12853, EC 2.7.4.6). Catalysed by nucleoside-diphosphate kinase: ndk.
- Deoxyguanosine <=> Guanine. Deoxyguanosine + Orthophosphate <=> Guanine + 2-Deoxy-D-ribose 1-phosphate (R01969, EC 2.4.2.1). Catalysed by purine-nucleoside phosphorylase: RB548_19215.
- dGTP => Deoxyguanosine. dGTP + H2O <=> Deoxyguanosine + Triphosphate (R01856, EC 3.1.5.1). Catalysed by dGTPase: RB548_06800.
- GTP => GMP. GTP + H2O <=> GMP + Diphosphate (R00426, EC 3.6.1.9). Catalysed by nucleoside triphosphate diphosphatase: mazG.
- GTP => Guanosine 3'-diphosphate 5'-triphosphate. ATP + GTP <=> AMP + Guanosine 3'-diphosphate 5'-triphosphate (R00429, EC 2.7.6.5). Catalysed by GTP diphosphokinase / guanosine-3',5'-bis(diphosphate) 3'-diphosphatase: RB548_04515.
- Guanosine 3'-diphosphate 5'-triphosphate <=> Guanosine 3',5'-bis(diphosphate). Guanosine 3'-diphosphate 5'-triphosphate + H2O <=> Guanosine 3',5'-bis(diphosphate) + Orthophosphate (R03409, EC 3.6.1.11, 3.6.1.40). Catalysed by exopolyphosphatase / guanosine-5'-triphosphate,3'-diphosphate pyrophosphatase: RB548_02480, ppx (RB548_05070).
- Guanosine 3',5'-bis(diphosphate) <=> GDP. Guanosine 3',5'-bis(diphosphate) + H2O <=> GDP + Diphosphate (R00336, EC 3.1.7.2). Catalysed by GTP diphosphokinase / guanosine-3',5'-bis(diphosphate) 3'-diphosphatase: RB548_04515.
- GTP => 3',5'-Cyclic GMP. GTP <=> 3',5'-Cyclic GMP + Diphosphate (R00434, EC 4.6.1.1). Catalysed by adenylate cyclase: RB548_00555, RB548_02395, RB548_05085, RB548_09080, RB548_09395, RB548_10130, RB548_10660, RB548_11385, RB548_11470, RB548_11690, RB548_14265, RB548_15540, RB548_16030, RB548_19980, RB548_25080, RB548_25770, RB548_27670, RB548_29925, RB548_30140, RB548_30850.
- IDP <=> ITP. ATP + IDP <=> ADP + ITP (R00722, EC 2.7.4.6). Catalysed by nucleoside-diphosphate kinase: ndk.
- ITP => IMP. ITP + H2O <=> IMP + Diphosphate (R00720, EC 3.6.1.66). Catalysed by XTP/dITP diphosphohydrolase: rdgB; nucleoside triphosphate diphosphatase: mazG.
- alpha-D-Ribose 1-phosphate <=> D-Ribose 5-phosphate (R01057, EC 5.4.2.2, 5.4.2.7). Catalysed by phosphoglucomutase: RB548_15970; phosphopentomutase: RB548_19240.
- XTP => Xanthosine 5'-phosphate. XTP + H2O <=> Xanthosine 5'-phosphate + Diphosphate (R02720, EC 3.6.1.66). Catalysed by XTP/dITP diphosphohydrolase: rdgB.
- dIDP <=> dITP. ATP + dIDP <=> ADP + dITP (R03530, EC 2.7.4.6). Catalysed by nucleoside-diphosphate kinase: ndk.
- dITP => 2'-Deoxyinosine 5'-phosphate. dITP + H2O <=> 2'-Deoxyinosine 5'-phosphate + Diphosphate (R03531, EC 3.6.1.66). Catalysed by XTP/dITP diphosphohydrolase: rdgB.
- 2',3'-Cyclic AMP => 3'-AMP. 2',3'-Cyclic AMP + H2O <=> 3'-AMP (R03537, EC 3.1.4.16). Catalysed by 2',3'-cyclic-nucleotide 2'-phosphodiesterase / 3'-nucleotidase: RB548_07400; 2',3'-cyclic-nucleotide 2'-phosphodiesterase: RB548_15475.
- 3'-AMP => Adenosine. 3'-AMP + H2O <=> Adenosine + Orthophosphate (R01562, EC 3.1.3.6). Catalysed by 2',3'-cyclic-nucleotide 2'-phosphodiesterase / 3'-nucleotidase: RB548_07400; 5'/3'-nucleotidase: surE.
- 2',3'-Cyclic GMP => Guanosine 3'-phosphate. 2',3'-Cyclic GMP + H2O <=> Guanosine 3'-phosphate (R05135, EC 3.1.4.16). Catalysed by 2',3'-cyclic-nucleotide 2'-phosphodiesterase / 3'-nucleotidase: RB548_07400; 2',3'-cyclic-nucleotide 2'-phosphodiesterase: RB548_15475.
- Guanosine 3'-phosphate => Guanosine. Guanosine 3'-phosphate + H2O <=> Guanosine + Orthophosphate (R02148, EC 3.1.3.6). Catalysed by 2',3'-cyclic-nucleotide 2'-phosphodiesterase / 3'-nucleotidase: RB548_07400; 5'/3'-nucleotidase: surE.
- Sulfate => Adenylyl sulfate. ATP + Sulfate <=> Diphosphate + Adenylyl sulfate (R00529, EC 2.7.7.4). Catalysed by bifunctional enzyme CysN/CysC: cysN (RB548_24610), cysN (RB548_31075); sulfate adenylyltransferase subunit 1: cysN (RB548_03445); sulfate adenylyltransferase subunit 2: cysD (RB548_03450), cysD (RB548_24615), cysD (RB548_31080).
- Adenylyl sulfate => 3'-Phosphoadenylyl sulfate. ATP + Adenylyl sulfate <=> ADP + 3'-Phosphoadenylyl sulfate (R00509, EC 2.7.1.25). Catalysed by bifunctional enzyme CysN/CysC: cysN.

## Modules complete in this genome
- De novo purine biosynthesis, PRPP + glutamine => IMP (M00048)
- Adenine ribonucleotide biosynthesis, IMP => ADP,ATP (M00049)
- Guanine ribonucleotide biosynthesis, IMP => GDP,GTP (M00050)
- PRPP biosynthesis, ribose-5P => PRPP (M00005)
- Guanine ribonucleotide degradation, GMP => Urate (M00959)
- Adenine ribonucleotide degradation, AMP => Urate (M00958)
